LPS lipid A biosynthesis in Shimia aestuarii

Class: Bacterial outer membrane biogenesis. Proteins placed by automatic annotation (unreviewed entries).

Member: UDP-N-acetylglucosamine diphosphorylase (EC 2.7.7.23); glucosamine-1-phosphate N-acetyltransferase (EC 2.3.1.157). Genes: glmU (SAMN04488042_102168, A0A1I4LND8)
  N-acetyl-alpha-D-glucosamine 1-phosphate + UTP + H(+) = UDP-N-acetyl-alpha-D-glucosamine + diphosphate [RHEA:13509]
  alpha-D-glucosamine 1-phosphate + acetyl-CoA = N-acetyl-alpha-D-glucosamine 1-phosphate + CoA + H(+) [RHEA:13725]
